# Vesicle trafficking > multi-pathway trafficking regulation > target membrane fusion > regulation > tethering factor (TNO1)

Organism: Oryza sativa Japonica Group
Source: MapMan bin assignment (MapMan store resource 541)

Genes assigned to this bin (1):
- LOC4329875 (trans-Golgi network-localized SYP41-interacting protein 1)

Identifier: 22.5.3.2.2
Parent bin: Vesicle trafficking > multi-pathway trafficking regulation > target membrane fusion > regulation
